Protein translocation > chloroplast > thylakoid membrane SRP insertion system
Brassica napus, MapMan bin assignment (PLAZA 5.0)

Identifier: 23.1.7
Parent bin: Protein translocation > chloroplast
Child terms with annotated genes: Protein translocation > chloroplast > thylakoid membrane SRP insertion system > TIC-to-SRP handover factor (LTD) (6); Protein translocation > chloroplast > thylakoid membrane SRP insertion system > stromal sorting factor (STIC2) (6); Protein translocation > chloroplast > thylakoid membrane SRP insertion system > SRP43-SRP54 transit complex (5); Protein translocation > chloroplast > thylakoid membrane SRP insertion system > SRP receptor protein (cpFtsY) (4); Protein translocation > chloroplast > thylakoid membrane SRP insertion system > membrane insertase (ALB3/ALB4) (7)

Protein translocation > chloroplast > thylakoid membrane SRP insertion system > TIC-to-SRP handover factor (LTD) (6):
- A05p19870
- A05p28310
- A06p02830
- C05p33210
- C05p43800
- C06p06070

Protein translocation > chloroplast > thylakoid membrane SRP insertion system > stromal sorting factor (STIC2) (6):
- A02p20860
- C03p88620
- A08p19160
- C08p39590
- A09p56640
- C02p32810

Protein translocation > chloroplast > thylakoid membrane SRP insertion system > SRP43-SRP54 transit complex (5):
- A08p05160
- A10p32190
- C02p01620
- C08p05400
- C09p72990

Protein translocation > chloroplast > thylakoid membrane SRP insertion system > SRP receptor protein (cpFtsY) (4):
- A04p34030
- A05p05770
- C04p06710
- C04p71830

Protein translocation > chloroplast > thylakoid membrane SRP insertion system > membrane insertase (ALB3/ALB4) (7):
- A09p38820
- A04p21870
- A09p38810
- C07p18160
- C05p25690
- C04p58000
- A07p12200
